Glycolysis in Cutibacterium porci

Class: Carbohydrate degradation. Proteins placed by automatic annotation (unreviewed entries).

Sub-pathway: D-glyceraldehyde 3-phosphate and glycerone phosphate from D-glucose
Step 2 of 4: glucose-6-phosphate isomerase (EC 5.3.1.9). Genes: pgi (FYJ43_10065, A0A7K0J8T3)
  alpha-D-glucose 6-phosphate = beta-D-fructose 6-phosphate [RHEA:11816]
Step 3 of 4: diphosphate--fructose-6-phosphate 1-phosphotransferase (EC 2.7.1.90). Genes: pfp (FYJ43_05805, A0A7K0J6G6)
  beta-D-fructose 6-phosphate + diphosphate = beta-D-fructose 1,6-bisphosphate + phosphate + H(+) [RHEA:13613]
Step 3 of 4: 6-phosphofructokinase (EC 2.7.1.11). Genes: FYJ43_00500 (A0A7K0J3S3), pfkA (FYJ43_01510, A0A7K0J4A1)
  beta-D-fructose 6-phosphate + ATP = beta-D-fructose 1,6-bisphosphate + ADP + H(+) [RHEA:16109]
Step 4 of 4: fructose-bisphosphate aldolase (EC 4.1.2.13). Genes: fbaA (FYJ43_09460, A0A7K0J8T4)
  beta-D-fructose 1,6-bisphosphate = D-glyceraldehyde 3-phosphate + dihydroxyacetone phosphate [RHEA:14729]

Sub-pathway: D-glyceraldehyde 3-phosphate from glycerone phosphate
Step 1 of 1: triose-phosphate isomerase (EC 5.3.1.1). Genes: tpiA (FYJ43_06990, A0A7K0J7S1)
  D-glyceraldehyde 3-phosphate = dihydroxyacetone phosphate [RHEA:18585]

Sub-pathway: pyruvate from D-glyceraldehyde 3-phosphate
Step 2 of 5: phosphoglycerate kinase (EC 2.7.2.3). Genes: pgk (FYJ43_06995, A0A7K0J763)
  (2R)-3-phosphoglycerate + ATP = (2R)-3-phospho-glyceroyl phosphate + ADP [RHEA:14801]
Step 3 of 5: phosphoglycerate mutase (2,3-diphosphoglycerate-dependent) (EC 5.4.2.11); phosphoglycerate mutase (2,3-diphosphoglycerate-independent) (EC 5.4.2.12). Genes: gpmA (FYJ43_03085, A0A7K0J560)
  (2R)-2-phosphoglycerate = (2R)-3-phosphoglycerate [RHEA:15901]
Step 4 of 5: phosphopyruvate hydratase (EC 4.2.1.11). Genes: eno (FYJ43_03915, A0A7K0J5V0)
  (2R)-2-phosphoglycerate = phosphoenolpyruvate + H2O [RHEA:10164]
Step 5 of 5: pyruvate kinase (EC 2.7.1.40). Genes: pyk (FYJ43_07165, A0A7K0J792)
  pyruvate + ATP = phosphoenolpyruvate + ADP + H(+) [RHEA:18157]

Not placed at a step:
Other members. Genes: FYJ43_09535 (A0A7K0J923)
